Coenzyme A biosynthesis in Lacunisphaera limnophila

Class: Cofactor biosynthesis. Proteins placed by automatic annotation (unreviewed entries).

Sub-pathway: CoA from (R)-pantothenate
Step 1 of 5: pantothenate kinase (EC 2.7.1.33). Genes: coaX (Verru16b_01847, A0A1D8AV54)
  (R)-pantothenate + ATP = (R)-4'-phosphopantothenate + ADP + H(+) [RHEA:16373]
Step 3 of 5: phosphopantothenoylcysteine decarboxylase (EC 4.1.1.36); phosphopantothenate--cysteine ligase (CTP) (EC 6.3.2.5). Genes: coaBC (Verru16b_01846, A0A1D8AV49)
  N-[(R)-4-phosphopantothenoyl]-L-cysteine + H(+) = (R)-4'-phosphopantetheine + CO2 [RHEA:16793]
  (R)-4'-phosphopantothenate + L-cysteine + CTP = N-[(R)-4-phosphopantothenoyl]-L-cysteine + CMP + diphosphate + H(+) [RHEA:19397]
Step 4 of 5: pantetheine-phosphate adenylyltransferase (EC 2.7.7.3). Genes: coaD (Verru16b_02570, A0A1D8AX74)
  (R)-4'-phosphopantetheine + ATP + H(+) = 3'-dephospho-CoA + diphosphate [RHEA:19801]
Step 5 of 5: dephospho-CoA kinase (EC 2.7.1.24). Genes: coaE (Verru16b_03167, A0A1D8AYU1)
  3'-dephospho-CoA + ATP = ADP + CoA + H(+) [RHEA:18245]
